# Cell cycle organisation > mitosis and meiosis > sister chromatid separation > cohesin establishment > cohesin cofactor (WAPL)

Organism: Chara braunii
Source: MapMan bin assignment (PLAZA 5.0)

Genes assigned to this bin (1):
- CBR_g19729

Identifier: 13.3.4.3.1
Parent bin: Cell cycle organisation > mitosis and meiosis > sister chromatid separation > cohesin establishment
